Organism: Oceanobacillus picturae. Proteins placed by automatic annotation (unreviewed entries).

Sub-pathway: L-threonine from L-aspartate
Step 1 of 5: aspartate kinase (EC 2.7.2.4). Genes: yclM (BN988_00398, W9A834), lysC (BN988_00637, W9B6A7)
  L-aspartate + ATP = 4-phospho-L-aspartate + ADP [RHEA:23776]
Step 2 of 5: aspartate-semialdehyde dehydrogenase (EC 1.2.1.11). Genes: asd (BN988_00638, W9AHN4)
  L-aspartate 4-semialdehyde + phosphate + NADP(+) = 4-phospho-L-aspartate + NADPH + H(+) [RHEA:24284]
Step 3 of 5: homoserine dehydrogenase (EC 1.1.1.3). Genes: hom (BN988_02469, W9AMQ4)
  L-homoserine + NADP(+) = L-aspartate 4-semialdehyde + NADPH + H(+) [RHEA:15761]
Step 4 of 5: homoserine kinase (EC 2.7.1.39). Genes: thrB (BN988_02467, W9ADX3)
  L-homoserine + ATP = O-phospho-L-homoserine + ADP + H(+) [RHEA:13985]
Step 5 of 5: threonine synthase (EC 4.2.3.1). Genes: thrC (BN988_02468, W9BC20)
  O-phospho-L-homoserine + H2O = L-threonine + phosphate [RHEA:10840]

Pathway: L-threonine biosynthesis (amino-acid biosynthesis) in Oceanobacillus picturae.
